Target: Neurod1
Organism: Mus musculus (translated from human by orthology)
Identifier: Q60867
Protein name: Neurogenic differentiation factor 1

Regulation collected from pathway and interaction resources:
- Hap1 (Huntingtin-associated protein 1) activates Neurod1 [HPRD, SIGNOR, SPIKE; PMID 12881483, 16713569]
- Insm1 (Insulinoma-associated protein 1) acts on Neurod1 [SPIKE; PMID 12890672, 16569215]
- Gsk3b (Glycogen synthase kinase-3 beta) activates Neurod1 [NetworKIN, PhosphoNetworks, Wang; PMID 17570479]
- Map3k10 (Mitogen-activated protein kinase kinase kinase 10) activates Neurod1 [Lit-BM-17, SIGNOR; PMID 12881483]
- Mapk1 (Mitogen-activated protein kinase 1) acts on Neurod1 [iPTMnet, phosphoELM; PMID 12810726]
- Zfhx3 activates Neurod1 [SPIKE; PMID 16251211]
- Signalling regulators without a cited paper, each activates Neurod1: Akt1, Bmpr1a, Camk1d, Camk2a, Camk4, Camkk1, Camkk2, Chek2, Clk1, Csnk1e, Ddr1, Epha3, Fgfr1, Haspin, Itk, Lyn, Map2k4, Map3k14, Map3k8, Mapkapk3, Mylk, Pim1, Prkaca, Prkcd, Raf1, Ripk2, Ripk3, Rps6ka4, Rps6ka5, Stk3, Stk4, Stk40, Tbk1, Tgfbr2, Trib3, Uhmk1, Vrk1, Wnk1 [Wang]; Bmpr1b, Cdk4, Cdk7, Cdk9, Gm42878, Mapkapk5, Pdik1l [PhosphoNetworks, Wang]
- Signalling regulators without a cited paper, each inhibits Neurod1: Ccnd1 [Wang]
- Signalling regulators without a cited paper, each acts on Neurod1: Ephb2 [PhosphoPoint]
- Neurog3 (Neurogenin-3) induces transcription of Neurod1 [ExTRI, KEGG, SIGNOR, TRRUST, DoRothEA confidence A; PMID 10757813, 11981044, 16855267, 19028584, 19759004, 21490072]
- Insm1 (Insulinoma-associated protein 1) induces transcription of Neurod1 [ARACNe-GTEx, ExTRI, Pavlidis2021, TFe, DoRothEA confidence A; PMID 11842116, 16569215, 24407176]
- Neurog2 induces transcription of Neurod1 [ExTRI, Pavlidis2021; PMID 21931278, 22674256, 22735158]
- Foxo1 (Forkhead box protein O1) induces transcription of Neurod1 [ExTRI, NTNU.Curated; PMID 17510498]
- Nfia (Nuclear factor 1 A-type) induces transcription of Neurod1 [SIGNOR; PMID 31838646]
- Nfix induces transcription of Neurod1 [SIGNOR; PMID 31838646]
- Sox2 induces transcription of Neurod1 [Pavlidis2021; PMID 25825708]
- Phosphorylation at Ser162 by Mapk1 [KEA, PhosphoSite; PMID 12810726]
- Phosphorylation at Ser259 by Mapk1 [KEA, PhosphoSite; PMID 12810726]
- Phosphorylation at Ser266 by Mapk1 [KEA, PhosphoSite; PMID 12810726]
- Phosphorylation at Ser274 by Mapk1 [KEA, PhosphoSite; PMID 12810726]
- Binding partners, no direction known: Calm1 [HPRD, SPIKE; PMID 10757985, 16189514]; Dap [KEGG]; Ep300 [BioGRID, HINT, HPRD; PMID 10545951, 11756538, 14752053]; Gata3 [SPIKE; PMID 15003631]; Pitx1 [HPRD, SPIKE; PMID 9343431, 16189514]; Tcf12 [HINT, HuRI, IntAct; PMID 33961781, 32296183]; Tcf4 [HINT, HPRD, HuRI; PMID 33961781, 11591653]